Glycogen biosynthesis in Pectobacterium carotovorum subsp. carotovorum PC1

Class: Glycan biosynthesis. Proteins placed by automatic annotation (unreviewed entries).

Other members. Genes: glgB (PC1_3937, C6DH79)
